Fatty acid beta-oxidation in Microbispora cellulosiformans

Class: Lipid metabolism. Proteins placed by automatic annotation (unreviewed entries).

Member: 3-hydroxyacyl-CoA dehydrogenase (EC 1.1.1.35). Genes: F5972_05850 (A0A5J5KAP6)
  a (3S)-3-hydroxyacyl-CoA + NAD(+) = a 3-oxoacyl-CoA + NADH + H(+) [RHEA:22432]
